DTDP-L-rhamnose biosynthesis in Agromyces ramosus

Class: Carbohydrate biosynthesis. Proteins placed by automatic annotation (unreviewed entries).

Other members. Genes: EV187_0352 (A0A4V2EZW7)
